A KEGG organism pathway
Organism: Fulvivirga ulvae (Prokaryotes > Bacteria > Bacteroidota > Fulvivirga)
Projected from a reference pathway through KEGG orthologs, so not all of it need apply to this organism.

[Reactions]
  1D-myo-Inositol 3-phosphate => myo-Inositol. 1D-myo-Inositol 3-phosphate + H2O <=> myo-Inositol + Orthophosphate (R01187, EC 3.1.3.25). Catalysed by myo-inositol-1(or 4)-monophosphatase: LVD17_06505.
  Inositol 1-phosphate => myo-Inositol. Inositol 1-phosphate + H2O <=> myo-Inositol + Orthophosphate (R01185, EC 3.1.3.25). Catalysed by myo-inositol-1(or 4)-monophosphatase: LVD17_06505.
  Glycerone phosphate => D-Glyceraldehyde 3-phosphate. D-Glyceraldehyde 3-phosphate <=> Glycerone phosphate (R01015, EC 5.3.1.1). Catalysed by triosephosphate isomerase (TIM): tpiA (LVD17_09975).
  myo-Inositol 4-phosphate => myo-Inositol. myo-Inositol 4-phosphate + H2O <=> myo-Inositol + Orthophosphate (R01186, EC 3.1.3.25). Catalysed by myo-inositol-1(or 4)-monophosphatase: LVD17_06505.
  Phytic acid => D-myo-Inositol 1,2,4,5,6-pentakisphosphate. Phytic acid + H2O <=> D-myo-Inositol 1,2,4,5,6-pentakisphosphate + Orthophosphate (R03371, EC 3.1.3.8). Catalysed by 3-phytase: LVD17_15700.

The pathway described above: Inositol phosphate metabolism - Fulvivirga ulvae
KEGG pathway fua00562
Class: Metabolism > Carbohydrate metabolism
